One subsystem of EMBL GEMs Streptomyces rimosus subsp rimosus NRRL ISP 5260, a genome-scale metabolic model of Streptomyces rimosus subsp rimosus NRRL ISP 5260: 4 reactions and 3 genes.
The model file names no subsystems; reactions are grouped by the subsystem or pathway that their identifiers have in BiGG, VMH, KEGG or MetaCyc, so a group may be only a fragment of its pathway.

- Cyanate [extracellular space] + H+ [extracellular space] → Cyanate [cytosol] + H+ [cytosol]. Cyanate transport via proton symport, encoded by WP_030182740.1.
- D-Glucarate [extracellular space] + H+ [extracellular space] ⇌ D-Glucarate [cytosol] + H+ [cytosol]. D-glucarate transport via proton symport, reversible, encoded by WP_003980361.1.
- 3-hydroxycinnamic acid [extracellular space] + H+ [extracellular space] ⇌ 3-hydroxycinnamic acid [cytosol] + H+ [cytosol]. 3-hydroxycinnamic acid transport via proton symport, reversible, encoded by WP_003983145.1.
- 3-(3-hydroxy-phenyl)propionate [extracellular space] + H+ [extracellular space] ⇌ 3-(3-hydroxy-phenyl)propionate [cytosol] + H+ [cytosol]. 3-(3-hydroxyphenyl)propionate transport via proton symport, reversible, encoded by WP_003983145.1.

Subsystem: Putative Transporters